MapMan bin: Vesicle trafficking > exocytic trafficking > Exocyst complex > component SEC15
Species: Punica granatum
Database: MapMan bin assignment (PLAZA 5.0)
Identifier: 22.5.1.7
Parent bin: Vesicle trafficking > exocytic trafficking > Exocyst complex

Genes assigned to this bin (3):
- PGR042G1216
- PGR119G1516
- PGR119G1817
